# Biosynthesis of various plant secondary metabolites - Psychromonas sp. CNPT3
KEGG pathway psy00999
Organism: Psychromonas sp. CNPT3 (Prokaryotes > Bacteria > other Gammaproteobacteria > Psychromonas)
The steps and any description are KEGG's general ones. This genome's genes are matched to them by orthology.
Class: Metabolism > Biosynthesis of other secondary metabolites

[Reactions]
- L-Methionine => S-Adenosyl-L-methionine. Orthophosphate + Diphosphate + S-Adenosyl-L-methionine <=> ATP + L-Methionine + H2O (R00177, EC 2.5.1.6). Catalysed by S-adenosylmethionine synthetase: PCNPT3_01800.
- 3-Dehydroshikimate => 3,5-Dehydroshikimate. 3-Dehydroshikimate + NADP+ <=> 3,5-Dehydroshikimate + NADPH + H+ (R12885, EC 1.1.1.25). Catalysed by shikimate dehydrogenase: aroE (PCNPT3_12865).
